Pathway: Glutathione metabolism - Lysobacter yananisis
KEGG pathway lya00480
Organism: Lysobacter yananisis (Prokaryotes > Bacteria > other Gammaproteobacteria > Lysobacter)
Genes are placed on KEGG's reference pathway by orthology. The organism may not use every step.
Class: Metabolism > Metabolism of other amino acids

## Glutathione biosynthesis, glutamate => glutathione (module M00118, complete in this genome)
1) L-Glutamate => gamma-L-Glutamyl-L-cysteine. ATP + L-Glutamate + L-Cysteine <=> ADP + Orthophosphate + gamma-L-Glutamyl-L-cysteine (R00894, EC 6.3.2.2). Catalysed by glutamate---cysteine ligase: RDV84_04905; glutamate---cysteine ligase / carboxylate-amine ligase: RDV84_21805.
2) gamma-L-Glutamyl-L-cysteine => Glutathione. ATP + gamma-L-Glutamyl-L-cysteine + Glycine <=> ADP + Orthophosphate + Glutathione (R00497, EC 6.3.2.3). Catalysed by glutathione synthase: gshB (RDV84_13185).

## Further reactions
  5-Oxoproline => L-Glutamate. ATP + 5-Oxoproline + 2 H2O <=> ADP + Orthophosphate + L-Glutamate (R00251, EC 3.5.2.9). Catalysed by 5-oxoprolinase (ATP-hydrolysing) subunit A: RDV84_16805; 5-oxoprolinase (ATP-hydrolysing) subunit C: RDV84_16840.
  NADPH + Glutathione disulfide => NADP+ + Glutathione. 2 Glutathione + NADP+ <=> Glutathione disulfide + NADPH + H+ (R00115, EC 1.8.1.7). Catalysed by glutathione reductase (NADPH): gorA (RDV84_24835).
  Glutathione => Glutathione disulfide. Hydrogen peroxide + 2 Glutathione <=> Glutathione disulfide + 2 H2O (R00274, EC 1.11.1.9). Catalysed by glutathione peroxidase: RDV84_17090, RDV84_18845.
  Glutathione => Cys-Gly + L-Glutamate. Glutathione + H2O <=> Cys-Gly + L-Glutamate (R00494, EC 3.4.19.13). Catalysed by gamma-glutamyltranspeptidase / glutathione hydrolase: ggt (RDV84_07655), ggt (RDV84_15115).
  Cys-Gly => Glycine + L-Cysteine. Cys-Gly + H2O <=> L-Cysteine + Glycine (R00899, EC 3.4.11.1, 3.4.11.2). Catalysed by leucyl aminopeptidase: RDV84_10850, RDV84_12020; aminopeptidase N: RDV84_25080.
  Glutathione + L-Amino acid => (5-L-Glutamyl)-L-amino acid + Cys-Gly. Glutathione + L-Amino acid <=> Cys-Gly + (5-L-Glutamyl)-L-amino acid (R01262, EC 2.3.2.2). Catalysed by gamma-glutamyltranspeptidase / glutathione hydrolase: ggt.
  RX + Glutathione => R-S-Glutathione. RX + Glutathione <=> Halide + R-S-Glutathione (R03522, EC 2.5.1.18). Catalysed by glutathione S-transferase: RDV84_00055, RDV84_04275, RDV84_09400, RDV84_11120, RDV84_11160, RDV84_16925, RDV84_16975, RDV84_17215.
  R-S-Glutathione => R-S-Cysteinylglycine + L-Glutamate. R-S-Glutathione + H2O <=> R-S-Cysteinylglycine + L-Glutamate (R03916, EC 2.3.2.2). Catalysed by gamma-glutamyltranspeptidase / glutathione hydrolase: ggt.
  R-S-Cysteinylglycine => S-Substituted L-cysteine + Glycine. R-S-Cysteinylglycine + H2O <=> S-Substituted L-cysteine + Glycine (R04951, EC 3.4.11.1, 3.4.11.2). Catalysed by leucyl aminopeptidase: RDV84_10850, RDV84_12020; aminopeptidase N: RDV84_25080.
  Glutathione => Glutathione disulfide. 2 Glutathione + ROOH <=> Glutathione disulfide + H2O + ROH (R12578, EC 1.11.1.27). Catalysed by glutaredoxin/glutathione-dependent peroxiredoxin: RDV84_18725.
  NADP+ => NADPH. Isocitrate + NADP+ <=> 2-Oxoglutarate + CO2 + NADPH + H+ (R00267, EC 1.1.1.42). Catalysed by isocitrate dehydrogenase: icd (RDV84_06680).
  NADP+ => NADPH. 6-Phospho-D-gluconate + NADP+ <=> D-Ribulose 5-phosphate + CO2 + NADPH + H+ (R01528, EC 1.1.1.44). Catalysed by 6-phosphogluconate dehydrogenase: gnd (RDV84_11230).
  NADP+ => NADPH. beta-D-Glucose 6-phosphate + NADP+ <=> D-Glucono-1,5-lactone 6-phosphate + NADPH + H+ (R02736, EC 1.1.1.363, 1.1.1.49). Catalysed by glucose-6-phosphate 1-dehydrogenase: zwf (RDV84_07545), zwf (RDV84_18540).
  Putrescine => Spermidine. S-Adenosylmethioninamine + Putrescine <=> 5'-Methylthioadenosine + Spermidine (R01920, EC 2.5.1.16). Catalysed by spermidine synthase: speE (RDV84_05395).
  Cadaverine => Aminopropylcadaverine. S-Adenosylmethioninamine + Cadaverine <=> 5'-Methylthioadenosine + Aminopropylcadaverine (R08359, EC 2.5.1.16). Catalysed by spermidine synthase: speE.

## Modules complete in this genome
  Glutathione biosynthesis, glutamate => glutathione (M00118)
